# Ubiquinone and other terpenoid-quinone biosynthesis - Electrophorus electricus (electric eel)
KEGG pathway eee00130
Organism: Electrophorus electricus (electric eel) (Eukaryotes > Animals > Fishes > Gymnotiformes)
Derived from the reference map by orthology, which does not show that the pathway is active here.
Class: Metabolism > Metabolism of cofactors and vitamins

Ubiquinone (UQ), also called coenzyme Q, and plastoquinone (PQ) are electron carriers in oxidative phosphorylation and photosynthesis, respectively. The quinoid nucleus of ubiquinone is derived from the shikimate pathway; 4-hydroxybenzoate is directly formed from chorismate in bacteria, while it can be formed from either chorismate or tyrosine in yeast. The following biosynthesis of terpenoid moiety involves reactions of prenylation, decarboxylation, and three hydroxylations alternating with three methylations. The order of these reactions are somewhat different between bacteria and yeast. Phylloquinone (vitamin K1), menaquinone (vitamin K2), and tocopherol (vitamin E) are fat-soluble vitamins. Phylloquinone is a compound present in all photosynthetic plants serving as a cofactor for photosystem I-mediated electron transport. Menaquinone is an obligatory component of the electron-transfer pathway in bacteria.

Ubiquinone biosynthesis, eukaryotes, 4-hydroxybenzoate + polyprenyl-PP => ubiquinone (module M00128, complete in this genome)
1. 4-Hydroxybenzoate + all-trans-Polyprenyl diphosphate => 4-Hydroxy-3-polyprenylbenzoate. all-trans-Polyprenyl diphosphate + 4-Hydroxybenzoate <=> 4-Hydroxy-3-polyprenylbenzoate + Diphosphate (R05000, EC 2.5.1.39). Catalysed by 4-hydroxybenzoate polyprenyltransferase: coq2 (113572938).
2. 4-Hydroxy-3-polyprenylbenzoate => 3,4-Dihydroxy-5-polyprenylbenzoate. 4-Hydroxy-3-polyprenylbenzoate + 2 Reduced [2Fe-2S] ferredoxin + Oxygen + 2 H+ <=> 3,4-Dihydroxy-5-polyprenylbenzoate + 2 Oxidized [2Fe-2S] ferredoxin + H2O (R08770, EC 1.14.15.45). Catalysed by 4-hydroxy-3-polyprenylbenzoate 5-hydroxylase / 2-methoxy-6-polyprenylphenol 4-hydroxylase: coq6 (113587022).
3. 3,4-Dihydroxy-5-polyprenylbenzoate => 3-Methoxy-4-hydroxy-5-polyprenylbenzoate. 3,4-Dihydroxy-5-polyprenylbenzoate + S-Adenosyl-L-methionine <=> 3-Methoxy-4-hydroxy-5-polyprenylbenzoate + S-Adenosyl-L-homocysteine (R08771, EC 2.1.1.114). Catalysed by polyprenyldihydroxybenzoate methyltransferase / 3-demethylubiquinol 3-O-methyltransferase: coq3 (113591150).
4. 3-Methoxy-4-hydroxy-5-polyprenylbenzoate => 2-Polyprenyl-6-methoxyphenol. 3-Methoxy-4-hydroxy-5-polyprenylbenzoate <=> 2-Polyprenyl-6-methoxyphenol + CO2 (R08772, EC 4.1.1.130). Catalysed by 4-hydroxy-3-methoxy-5-polyprenylbenzoate decarboxylase: coq4 (113588079).
5. 2-Polyprenyl-6-methoxyphenol => 2-Methoxy-6-all-trans-polyprenyl-1,4-benzoquinol. 2-Polyprenyl-6-methoxyphenol + 2 Reduced [2Fe-2S] ferredoxin + Oxygen + 2 H+ <=> 2-Methoxy-6-all-trans-polyprenyl-1,4-benzoquinol + 2 Oxidized [2Fe-2S] ferredoxin + H2O (R13426, EC 1.14.15.46). Catalysed by 4-hydroxy-3-polyprenylbenzoate 5-hydroxylase / 2-methoxy-6-polyprenylphenol 4-hydroxylase: coq6.
6. 2-Methoxy-6-all-trans-polyprenyl-1,4-benzoquinol => 5-Methoxy-2-methyl-3-(all-trans-polyprenyl)benzene-1,4-diol. S-Adenosyl-L-methionine + 2-Methoxy-6-all-trans-polyprenyl-1,4-benzoquinol <=> S-Adenosyl-L-homocysteine + 5-Methoxy-2-methyl-3-(all-trans-polyprenyl)benzene-1,4-diol (R09737, EC 2.1.1.201). Catalysed by 2-methoxy-6-polyprenyl-1,4-benzoquinol methylase: coq5 (113583389).
7. 5-Methoxy-2-methyl-3-(all-trans-polyprenyl)benzene-1,4-diol <=> 2-Polyprenyl-3-methyl-6-methoxy-1,4-benzoquinone. Reaction R13456. No gene is listed for this step.
8. 2-Polyprenyl-3-methyl-6-methoxy-1,4-benzoquinone => 2-Polyprenyl-3-methyl-5-hydroxy-6-methoxy-1,4-benzoquinone. 2-Polyprenyl-3-methyl-6-methoxy-1,4-benzoquinone + NADH + Oxygen <=> 2-Polyprenyl-3-methyl-5-hydroxy-6-methoxy-1,4-benzoquinone + NAD+ + H2O (R13408, EC 1.14.13.253). Catalysed by 3-demethoxyubiquinone 3-hydroxylase (NADH): coq7 (113582755).
9. 2-Polyprenyl-3-methyl-5-hydroxy-6-methoxy-1,4-benzoquinone <=> Ubiquinone. 2-Polyprenyl-3-methyl-5-hydroxy-6-methoxy-1,4-benzoquinone + S-Adenosyl-L-methionine <=> Ubiquinone + S-Adenosyl-L-homocysteine (R08781, EC 2.1.1.64). Catalysed by polyprenyldihydroxybenzoate methyltransferase / 3-demethylubiquinol 3-O-methyltransferase: coq3.

Further reactions
5-Methoxy-2-methyl-3-(all-trans-polyprenyl)benzene-1,4-diol => 3-Demethylubiquinol. 5-Methoxy-2-methyl-3-(all-trans-polyprenyl)benzene-1,4-diol + Reduced acceptor + Oxygen <=> 3-Demethylubiquinol + Acceptor + H2O (R12067, EC 1.14.99.60). Catalysed by 3-demethoxyubiquinol 3-hydroxylase: coq7.
Phylloquinol => Vitamin K1 epoxide. Gla protein + Vitamin K1 epoxide + H2O <=> Gla protein precursor + Phylloquinol + CO2 + Oxygen (R05144, EC 4.1.1.90). Catalysed by vitamin K-dependent gamma-carboxylase: ggcx (113575128).
Vitamin K1 epoxide => Phylloquinone. Phylloquinone + Oxidized dithiothreitol + H2O <=> Vitamin K1 epoxide + Dithiothreitol (R03511, EC 1.17.4.4). Catalysed by vitamin-K-epoxide reductase (warfarin-sensitive): vkorc1l1 (113577552), vkorc1 (113591952).
Links 2-Polyprenyl-3-methyl-6-methoxy-1,4-benzoquinone and 2-Polyprenyl-3-methyl-5-hydroxy-6-methoxy-1,4-benzoquinone. 2-Polyprenyl-3-methyl-6-methoxy-1,4-benzoquinone + Reduced acceptor + Oxygen <=> 2-Polyprenyl-3-methyl-5-hydroxy-6-methoxy-1,4-benzoquinone + Acceptor + H2O (R08775, EC 1.14.13.-). Catalysed by 3-demethoxyubiquinol 3-hydroxylase: coq7.
Menaquinol => 2,3-Epoxymenaquinone. 2,3-Epoxymenaquinone + Gla protein + H2O <=> Menaquinol + Gla protein precursor + CO2 + Oxygen (R09991, EC 4.1.1.90). Catalysed by vitamin K-dependent gamma-carboxylase: ggcx.
2,3-Epoxymenaquinone => Menaquinone. 2,3-Epoxymenaquinone + Dithiothreitol <=> Menaquinone + Oxidized dithiothreitol + H2O (R09992, EC 1.17.4.4). Catalysed by vitamin-K-epoxide reductase (warfarin-sensitive): vkorc1l1, vkorc1.
L-Tyrosine => 3-(4-Hydroxyphenyl)pyruvate. L-Tyrosine + 2-Oxoglutarate <=> 3-(4-Hydroxyphenyl)pyruvate + L-Glutamate (R00734, EC 2.6.1.5). Catalysed by tyrosine aminotransferase: tat (113577196).
3-(4-Hydroxyphenyl)pyruvate => Homogentisate. 3-(4-Hydroxyphenyl)pyruvate + Oxygen <=> Homogentisate + CO2 (R02521, EC 1.13.11.27). Catalysed by 4-hydroxyphenylpyruvate dioxygenase: hpda (113577579), hpdb (113588671).
2-Hexaprenyl-3-methyl-5-hydroxy-6-methoxy-1,4-benzoquinone => Ubiquinone. 2-Hexaprenyl-3-methyl-5-hydroxy-6-methoxy-1,4-benzoquinone + S-Adenosyl-L-methionine <=> Ubiquinone-6 + S-Adenosyl-L-homocysteine (R02175, EC 2.1.1.64). Catalysed by polyprenyldihydroxybenzoate methyltransferase / 3-demethylubiquinol 3-O-methyltransferase: coq3.
S-Adenosyl-L-methionine + 3-Demethylubiquinone-9 <=> S-Adenosyl-L-homocysteine + Ubiquinone-9 (R07235, EC 2.1.1.64). Catalysed by polyprenyldihydroxybenzoate methyltransferase / 3-demethylubiquinol 3-O-methyltransferase: coq3.
2-Polyprenyl-6-methoxyphenol + Oxygen <=> 2-Polyprenyl-6-methoxy-1,4-benzoquinone + H2O (R08773, EC 1.14.13.-). Catalysed by 4-hydroxy-3-polyprenylbenzoate 5-hydroxylase / 2-methoxy-6-polyprenylphenol 4-hydroxylase: coq6.
2-Polyprenyl-6-methoxy-1,4-benzoquinone + S-Adenosyl-L-methionine <=> 2-Polyprenyl-3-methyl-6-methoxy-1,4-benzoquinone + S-Adenosyl-L-homocysteine (R08774). Catalysed by 2-methoxy-6-polyprenyl-1,4-benzoquinol methylase: coq5.

Compounds on the reference map, across all species
L-Tyrosine; 4-Hydroxybenzoate; p-Coumaroyl-CoA; Chorismate; Geranyl diphosphate; Geranylgeranyl diphosphate; Ubiquinol; Ubiquinone; trans-Cinnamate; Homogentisate; 4-Coumarate; Menaquinone; Isochorismate; 3-(4-Hydroxyphenyl)pyruvate; Phylloquinone; alpha-Tocopherol; gamma-Tocopherol; 2-Succinylbenzoate; 4-Hydroxybenzoyl-CoA; 2-Succinylbenzoyl-CoA; Phylloquinol; 1,4-Dihydroxy-2-naphthoate; (R)-3-(4-Hydroxyphenyl)lactate; 4-(beta-D-Glucosyloxy)benzoate; all-trans-Nonaprenyl diphosphate; Phytyl diphosphate; 2-Polyprenylphenol; (1R,6R)-6-Hydroxy-2-succinylcyclohexa-2,4-diene-1-carboxylate; Menaquinol; all-trans-Polyprenyl diphosphate; 4-Hydroxy-3-polyprenylbenzoate; Vitamin K1 epoxide; Spirodilactone; Geranylhydroquinone; 2-Phytyl-1,4-naphthoquinone; delta-Tocopherol; beta-Tocopherol; alpha-Tocotrienol; beta-Tocotrienol; gamma-Tocotrienol; delta-Tocotrienol; 1,4-Dihydroxy-2-naphthoyl-CoA; 2-Methyl-6-phytylquinol; 2,3-Dimethyl-5-phytylquinol; 2-Succinyl-5-enolpyruvyl-6-hydroxy-3-cyclohexene-1-carboxylate; Plastoquinol-9; Futalosine; Dehypoxanthine futalosine; Cyclic dehypoxanthine futalosine; 1,4-Dihydroxy-6-naphthoate; Shikonin; 2-Polyprenyl-6-hydroxyphenol; 2-Polyprenyl-6-methoxyphenol; 3,4-Dihydroxy-5-polyprenylbenzoate; 3-Methoxy-4-hydroxy-5-polyprenylbenzoate; 2-Polyprenyl-3-methyl-6-methoxy-1,4-benzoquinone; 2-Polyprenyl-3-methyl-5-hydroxy-6-methoxy-1,4-benzoquinone; 2-Methyl-6-solanyl-1,4-benzoquinol; Geranyl-hydroxybenzoate; 3''-Hydroxy-geranylhydroquinone; Deoxyshikonin; Dihydroechinofuran; Dihydroshikonofuran; Demethylmenaquinol; 2-Methoxy-6-all-trans-polyprenyl-1,4-benzoquinol; 5-Methoxy-2-methyl-3-(all-trans-polyprenyl)benzene-1,4-diol; 2,3-Epoxymenaquinone; 6-Geranylgeranyl-2-methylbenzene-1,4-diol; 6-Geranylgeranyl-2,3-dimethylbenzene-1,4-diol; 3-[(1-Carboxyvinyl)oxy]benzoate; 6-Amino-6-deoxyfutalosine; Demethylphylloquinol; 3-Demethylubiquinol; 2-Carboxy-1,4-naphthoquinone

Modules complete in this genome
Ubiquinone biosynthesis, eukaryotes, 4-hydroxybenzoate + polyprenyl-PP => ubiquinone (M00128)

Related pathways
Oxidative phosphorylation; Phenylalanine, tyrosine and tryptophan biosynthesis; Terpenoid backbone biosynthesis
